Lipoprotein biosynthesis (diacylglyceryl transfer) in Nonlabens spongiae

Class: Protein modification. Proteins placed by automatic annotation (unreviewed entries).

Member: phosphatidylglycerol--prolipoprotein diacylglyceryl transferase (EC 2.5.1.145). Genes: lgt (BST97_01095, A0A1W6MGI3)
  L-cysteinyl-[prolipoprotein] + a 1,2-diacyl-sn-glycero-3-phospho-(1'-sn-glycerol) = an S-1,2-diacyl-sn-glyceryl-L-cysteinyl-[prolipoprotein] + sn-glycerol 1-phosphate + H(+) [RHEA:56712]
